Cysteine and methionine metabolism in Lachancea thermotolerans
Subsystem of ecModel_batch (Yeast-Species-GEMs, ec_Lachancea_thermotolerans_GEM), a genome-scale metabolic model of Lachancea thermotolerans. It holds 69 reactions and 37 genes.

- (2S)-2-isopropyl-3-oxosuccinate + H+ → 4-methyl-2-oxopentanoate + CO2 in the cytoplasm. 2-oxo-4-methyl-3-carboxypentanoate decarboxylation (EC 2.6.1.42), encoded by BAT2.
- 4-methyl-2-oxopentanoate + L-glutamate → 2-oxoglutarate + L-leucine in the cytoplasm. leucine transaminase (reversible) (EC 2.6.1.42), encoded by BAT2.
- 2-oxoglutarate + L-isoleucine → (S)-3-methyl-2-oxopentanoate + L-glutamate in the cytoplasm. isoleucine transaminase (EC 2.6.1.42), encoded by BAT2.
- (S)-3-methyl-2-oxopentanoate + L-glutamate → 2-oxoglutarate + L-isoleucine in the cytoplasm. isoleucine transaminase (reversible) (EC 2.6.1.42), encoded by BAT2.
- 2-oxoglutarate + L-leucine → 4-methyl-2-oxopentanoate + L-glutamate in the cytoplasm. leucine transaminase (EC 2.6.1.42), encoded by BAT2.
- 2-oxoadipic acid + L-glutamate → 2-oxoglutarate + L-2-aminoadipate in the cytoplasm. 2-aminoadipate transaminase (EC 2.6.1.39, 2.6.1.57, 2.6.1.7), encoded by YER152C or ARO8 or BNA3.
- 2-oxoglutarate + L-phenylalanine → keto-phenylpyruvate + L-glutamate in the cytoplasm. phenylalanine transaminase (EC 2.6.1.39, 2.6.1.57), encoded by ARO8.
- keto-phenylpyruvate + L-glutamate → 2-oxoglutarate + L-phenylalanine in the cytoplasm. phenylalanine transaminase (reversible) (EC 2.6.1.39, 2.6.1.57), encoded by ARO8.
- 2-oxoglutarate + L-tryptophan → indole-3-pyruvate + L-glutamate in the cytoplasm. tryptophan transaminase (EC 2.6.1.39, 2.6.1.57), encoded by ARO8.
- ATP + L-cysteine + L-glutamate → ADP + H+ + L-gamma-glutamyl-L-cysteine + phosphate in the cytoplasm. gamma-glutamylcysteine synthetase (EC 6.3.2.2), encoded by GSH1.
- ATP + L-gamma-glutamyl-L-cysteine + L-glycine + 2.1368e-05 prot_C5DG49 → ADP + glutathione + H+ + phosphate in the cytoplasm. glutathione synthetase (No1), encoded by GSH2.
- 3-(4-hydroxyphenyl)pyruvate + L-glutamate → 2-oxoglutarate + L-tyrosine in the cytoplasm. tyrosine transaminase (EC 2.6.1.39, 2.6.1.57), encoded by ARO8.
- 2-oxoglutarate + L-valine → 3-methyl-2-oxobutanoate + L-glutamate in the cytoplasm. valine transaminase (EC 2.6.1.42), encoded by BAT2.
- 3-methyl-2-oxobutanoate + L-glutamate → 2-oxoglutarate + L-valine in the cytoplasm. valine transaminase (reversible) (EC 2.6.1.42), encoded by BAT2.
- 2-oxoglutarate + L-2-aminoadipate → 2-oxoadipic acid + L-glutamate in the cytoplasm. 2-aminoadipate transaminase (reversible) (EC 2.6.1.39, 2.6.1.57, 2.6.1.7), encoded by YER152C or ARO8 or BNA3.
- L-glutamate + oxaloacetate → pmet_r_0216_REV in the cytoplasm. aspartate transaminase (reversible) (arm), encoded by AAT2 or AAT1.
- 4.8393e-07 prot_C5DGC6 + pmet_r_0216_REV → 2-oxoglutarate + L-aspartate in the cytoplasm. aspartate transaminase (reversible) (No1), encoded by AAT2.
- 2-oxoglutarate + L-tyrosine → 3-(4-hydroxyphenyl)pyruvate + L-glutamate in the cytoplasm. tyrosine transaminase (reversible) (EC 2.6.1.39, 2.6.1.57), encoded by ARO8.
- 2-oxoglutarate + L-aspartate → pmet_r_0216 in the cytoplasm. aspartate transaminase (arm), encoded by AAT2 or AAT1.
- pmet_r_0216 + 8.6266e-07 prot_C5DGC6 → L-glutamate + oxaloacetate in the cytoplasm. aspartate transaminase (No1), encoded by AAT2.
- H+ + NADH + oxaloacetate → (S)-malate + NAD in the cytoplasm. malate dehydrogenase, cytoplasmic (reversible) (EC 1.1.1.37), encoded by MDH2.
- (S)-malate + NAD → H+ + NADH + oxaloacetate in the cytoplasm. malate dehydrogenase, cytoplasmic (EC 1.1.1.37), encoded by MDH2.
- pmet_r_0216 + 8.6266e-07 prot_C5DGI0 → L-glutamate + oxaloacetate in the cytoplasm. aspartate transaminase (No2), encoded by AAT1.
- 2-oxoglutarate + erythro-4-hydroxy-L-glutamic acid + 8.6266e-07 prot_C5DGC6 → 4-hydroxy-2-oxoglutarate + L-glutamate in the cytoplasm. L-erythro-4-hydroxyglutamate:2-oxoglutarate aminotransferase (No1), encoded by AAT2.
- ATP + L-aspartate + 1.2237e-06 prot_C5DBN1 → 4-phospho-L-aspartate + ADP in the cytoplasm. aspartate kinase (No1), encoded by HOM3.
- 4-phospho-L-aspartate + H+ + NADPH → L-aspartate 4-semialdehyde + NADP(+) + phosphate in the cytoplasm. aspartate-semialdehyde dehydrogenase (EC 1.2.1.11), encoded by HOM2.
- H+ + L-aspartate 4-semialdehyde + NADH + 1.2302e-05 prot_C5DFS1 → L-homoserine + NAD in the cytoplasm. homoserine dehydrogenase (NADH) (No1), encoded by HOM6.
- acetyl-CoA + L-homoserine → CoA + O-acetyl-L-homoserine in the cytoplasm. homoserine O-trans-acetylase (EC 2.3.1.31), encoded by MET2.
- L-cysteine + O-acetyl-L-homoserine → acetate + H+ + L-cystathionine in the cytoplasm. cystathionine gamma-synthase (EC 2.5.1.48), encoded by STR2.
- H2O + L-cystathionine → ammonium + L-homocysteine + pyruvate in the cytoplasm. cystathionine b-lyase (EC 4.4.1.8), encoded by STR3.
- 5-methyltetrahydropteroyltri-L-glutamic acid + L-homocysteine → L-methionine + tetrahydropteroyltri-L-glutamic acid in the cytoplasm. 5-methyltetrahydropteroyltriglutamate-homocysteine S-methyltransferase (EC 2.1.1.14), encoded by MET6.
- ATP + H2O + L-methionine + 7.21501e-10 prot_C5DK50 → diphosphate + phosphate + S-adenosyl-L-methionine in the cytoplasm. methionine adenosyltransferase (No1), encoded by SAM2.
- L-homocysteine + S-adenosyl-L-methionine → H+ + L-methionine + S-adenosyl-L-homocysteine in the cytoplasm. homocysteine S-methyltransferase (EC 2.1.1.10), encoded by MHT1 or SAM4.
- H2O + S-adenosyl-L-homocysteine + 0.00035162 prot_C5DLJ4 → adenosine + L-homocysteine in the cytoplasm. adenosylhomocysteinase (No1), encoded by SAH1.
- 5-methyltetrahydrofolate + L-homocysteine → H+ + L-methionine + THF in the cytoplasm. methionine synthase (EC 2.1.1.14), encoded by MET6.
- L-homocysteine + L-serine + 1.292e-05 prot_C5DGC1 → H2O + L-cystathionine in the cytoplasm. cystathionine beta-synthase (No1), encoded by CYS4.
- H2O + L-cystathionine → 2-oxobutanoate + ammonium + L-cysteine in the cytoplasm. cystathionine g-lyase (EC 4.4.1.1), encoded by CYS3.
- L-cysteine + O-succinyl-L-homoserine → H+ + L-cystathionine + succinate in the cytoplasm. O-succinylhomoserine lyase (L-cysteine) (EC 4.4.1.1), encoded by YLL058W or YML082W or CYS3.
- H+ + L-cystathionine + succinate → L-cysteine + O-succinyl-L-homoserine in the cytoplasm. O-succinylhomoserine lyase (L-cysteine) (reversible) (EC 4.4.1.1), encoded by YLL058W or YML082W or CYS3.
- H+ + S-adenosyl-L-methionine + 0.0001634 prot_C5DIP2 → CO2 + S-adenosylmethioninamine in the cytoplasm. adenosylmethionine decarboxylase (No1), encoded by SPE2.
- putrescine + S-adenosylmethioninamine → 5'-S-methyl-5'-thioadenosine + H+ + spermidine in the cytoplasm. spermidine synthase (EC 2.5.1.16), encoded by SPE3.
- 5'-S-methyl-5'-thioadenosine + phosphate + 0.0010684 prot_C5DCI5 → adenine + S-methyl-5-thio-alpha-D-ribose 1-phosphate in the cytoplasm. 5'-methylthioadenosine phosphorylase (No1), encoded by MEU1.
- S-adenosylmethioninamine + spermidine → 5'-S-methyl-5'-thioadenosine + H+ + spermine in the cytoplasm. spermine synthase (EC 2.5.1.22), encoded by SPE4.
- methanethiol + O-acetyl-L-homoserine → acetate + H+ + L-methionine in the cytoplasm. O-acetylhomoserine (thiol)-lyase (EC 2.5.1.47, 2.5.1.49), encoded by MET17.
- hydrogen sulfide + O-acetyl-L-homoserine → acetate + H+ + L-homocysteine in the cytoplasm. O-acetylhomoserine (thiol)-lyase (EC 2.5.1.47, 2.5.1.49), encoded by MET17.
- H+ + L-aspartate 4-semialdehyde + NADPH + 1.2302e-05 prot_C5DFS1 → L-homoserine + NADP(+) in the cytoplasm. homoserine dehydrogenase (NADP) (No1), encoded by HOM6.
- 4.8393e-07 prot_C5DGI0 + pmet_r_0216_REV → 2-oxoglutarate + L-aspartate in the cytoplasm. aspartate transaminase (reversible) (No2), encoded by AAT1.
- hydrogen sulfide + O-acetyl-L-serine → acetate + H+ + L-cysteine in the cytoplasm. cysteine synthase (EC 2.5.1.47, 2.5.1.49), encoded by MET17.
- L-serine → ammonium + pyruvate in the cytoplasm. L-serine deaminase (EC 4.3.1.17, 4.3.1.19), encoded by CHA1.
- L-threonine → 2-oxobutanoate + ammonium in the cytoplasm. L-threonine deaminase (EC 4.3.1.17, 4.3.1.19), encoded by CHA1.
- 5-(methylsulfanyl)-2,3-dioxopentyl phosphate + 3 H2O + 2.354e-05 prot_C5DDS4 + 2.354e-05 prot_C5DLE6 → 4-methylthio-2-oxobutanoate + formate + 6 H+ + phosphate in the cytoplasm. 2,3-diketo-5-methylthio-1-phosphopentane degradation reaction (No1), encoded by UTR4 and ADI1.
- (2S)-2-isopropyl-3-oxosuccinate [mitochondrion] + H+ [mitochondrion] + 2.2474e-07 prot_C5DFQ6 [cytoplasm] → 4-methyl-2-oxopentanoate [mitochondrion] + CO2 [mitochondrion]. 2-oxo-4-methyl-3-carboxypentanoate decarboxylation (No1), encoded by BAT1.
- 4-methyl-2-oxopentanoate [mitochondrion] + L-glutamate [mitochondrion] + 2.584e-07 prot_C5DFQ6 [cytoplasm] → 2-oxoglutarate [mitochondrion] + L-leucine [mitochondrion]. leucine transaminase (reversible) (No1), encoded by BAT1.
- 2-oxoglutarate [mitochondrion] + L-isoleucine [mitochondrion] + 2.584e-07 prot_C5DFQ6 [cytoplasm] → (S)-3-methyl-2-oxopentanoate [mitochondrion] + L-glutamate [mitochondrion]. isoleucine transaminase (No1), encoded by BAT1.
- (S)-3-methyl-2-oxopentanoate [mitochondrion] + L-glutamate [mitochondrion] + 2.584e-07 prot_C5DFQ6 [cytoplasm] → 2-oxoglutarate [mitochondrion] + L-isoleucine [mitochondrion]. isoleucine transaminase (reversible) (No1), encoded by BAT1.
- 2-oxoglutarate [mitochondrion] + erythro-4-hydroxy-L-glutamic acid [mitochondrion] + 8.6266e-07 prot_C5DGI0 [cytoplasm] → 4-hydroxy-2-oxoglutarate [mitochondrion] + L-glutamate [mitochondrion]. L-erythro-4-hydroxyglutamate:2-oxoglutarate aminotransferase (No1), encoded by AAT1.
- L-glutamate [mitochondrion] + oxaloacetate [mitochondrion] + 4.8393e-07 prot_C5DGI0 [cytoplasm] → 2-oxoglutarate [mitochondrion] + L-aspartate [mitochondrion]. aspartate transaminase (No1), encoded by AAT1.
- 2-oxoglutarate [mitochondrion] + L-leucine [mitochondrion] + 3.0933e-07 prot_C5DFQ6 [cytoplasm] → 4-methyl-2-oxopentanoate [mitochondrion] + L-glutamate [mitochondrion]. leucine transaminase (No1), encoded by BAT1.
- 3-methyl-2-oxobutanoate [mitochondrion] + L-glutamate [mitochondrion] + 2.584e-07 prot_C5DFQ6 [cytoplasm] → 2-oxoglutarate [mitochondrion] + L-valine [mitochondrion]. valine transaminase, mitochondiral (reversible) (No1), encoded by BAT1.
- 2-oxoglutarate [mitochondrion] + L-valine [mitochondrion] + 2.2474e-07 prot_C5DFQ6 [cytoplasm] → 3-methyl-2-oxobutanoate [mitochondrion] + L-glutamate [mitochondrion]. valine transaminase, mitochondiral (No1), encoded by BAT1.
- nicotinamide ribose + phosphate + 4.9603e-06 prot_C5DCI5 + 4.9603e-06 prot_C5DLR5 + 4.9603e-06 prot_C5E222 → alpha-D-ribose 1-phosphate(2-) + H+ + nicotinamide in the cytoplasm. purine-nucleoside phosphorylase (No1), encoded by URH1 and MEU1 and PNP1.
- 2-oxoglutarate [peroxisome] + L-aspartate [peroxisome] + 8.6266e-07 prot_C5DGC6 [cytoplasm] → L-glutamate [peroxisome] + oxaloacetate [peroxisome]. aspartate transaminase (No1), encoded by AAT2.
- 3-(4-hydroxyphenyl)pyruvate [peroxisome] + L-glutamate [peroxisome] + 4.1459e-07 prot_C5DGC6 [cytoplasm] → 2-oxoglutarate [peroxisome] + L-tyrosine [peroxisome]. tyrosine transaminase (No1), encoded by AAT2.
- 2-oxoglutarate [peroxisome] + erythro-4-hydroxy-L-glutamic acid [peroxisome] + 8.6266e-07 prot_C5DGC6 [cytoplasm] → 4-hydroxy-2-oxoglutarate [peroxisome] + L-glutamate [peroxisome]. L-erythro-4-hydroxyglutamate:2-oxoglutarate aminotransferase (No1), encoded by AAT2.
- L-glutamate [peroxisome] + oxaloacetate [peroxisome] + 4.8393e-07 prot_C5DGC6 [cytoplasm] → 2-oxoglutarate [peroxisome] + L-aspartate [peroxisome]. aspartate transaminase (reversible) (No1), encoded by AAT2.
- H+ [peroxisome] + NADH [peroxisome] + oxaloacetate [peroxisome] + 3.2413e-08 prot_C5DI45 [cytoplasm] → (S)-malate [peroxisome] + NAD [peroxisome]. malate dehydrogenase, peroxisomal (reversible) (No1), encoded by MDH3.
- (S)-malate [peroxisome] + NAD [peroxisome] + 1.5432e-05 prot_C5DI45 [cytoplasm] → H+ [peroxisome] + NADH [peroxisome] + oxaloacetate [peroxisome]. malate dehydrogenase, peroxisomal (No1), encoded by MDH3.
- (S)-malate [mitochondrion] + NAD [mitochondrion] + 1.5432e-05 prot_C5DDI2 [cytoplasm] → H+ [mitochondrion] + NADH [mitochondrion] + oxaloacetate [mitochondrion]. malate dehydrogenase (No1), encoded by MDH1.
- H+ [mitochondrion] + NADH [mitochondrion] + oxaloacetate [mitochondrion] + 3.2413e-08 prot_C5DDI2 [cytoplasm] → (S)-malate [mitochondrion] + NAD [mitochondrion]. malate dehydrogenase (reversible) (No1), encoded by MDH1.

Genes: YER152C, ARO8, BNA3, BAT2, MET6, HOM2, STR3, CYS3, STR2, MET17, GSH1, MHT1, SAM4, MET2, CHA1, MDH2, YLL058W, YML082W, SPE3, SPE4, UTR4, ADI1, BAT1, MEU1, SAH1, SPE2, HOM3, AAT2, AAT1, CYS4, GSH2, HOM6, MDH1, MDH3, SAM2, URH1, PNP1